Paraburkholderia_fungorum_MAG_06_testmultiplegenomes (TheMEMOLab/SalmonMicrobialGenomeAtlas_SMGA): Glycolysis/gluconeogenesis
Organism: Paraburkholderia fungorum
21 reactions and 16 genes.

1. alcohol dehydrogenase (ethanol) (ALCD2x), EC 1.1.1.1, 1.1.1.71
   Ethanol + NAD+ <=> Acetaldehyde + H+ + NADH  (cytosol)
   Genes: Paraburkholderia_fungorum_MAG_06__testmultiplegenomes.RAST.CDS.224

2. Aldehyde Dehydrogenase (Acetaldehyde, NAD) (ALDD2x), EC 1.2.1.3, 1.2.1.5
   Acetaldehyde + H2O + NAD+ => Acetate + 2 H+ + NADH  (cytosol)
   Genes: Paraburkholderia_fungorum_MAG_06__testmultiplegenomes.RAST.CDS.698 or Paraburkholderia_fungorum_MAG_06__testmultiplegenomes.RAST.CDS.414 or Paraburkholderia_fungorum_MAG_06__testmultiplegenomes.RAST.CDS.593 or Paraburkholderia_fungorum_MAG_06__testmultiplegenomes.RAST.CDS.1902 or Paraburkholderia_fungorum_MAG_06__testmultiplegenomes.RAST.CDS.62

3. Acetate:CoA ligase (ADP-forming) (ACCOAL2)
   Acetate + ATP + CoA => Acetyl-CoA + ADP + phosphate  (cytosol)
   Genes: Paraburkholderia_fungorum_MAG_06__testmultiplegenomes.RAST.CDS.2008

4. Aldehyde Dehydrogenase (Acetaldehyde, NADP) (ALDD2y), EC 1.2.1.-, 1.2.1.4, 1.2.1.5
   Acetaldehyde + H2O + NADP+ => Acetate + 2 H+ + NADPH  (cytosol)
   Genes: Paraburkholderia_fungorum_MAG_06__testmultiplegenomes.RAST.CDS.270

5. aldehyde dehydrogenase D glyceraldehyde NAD (ALDD8x)
   D-Glyceraldehyde + H2O + NAD+ => D-glycerate + 2 H+ + NADH  (cytosol)
   Genes: Paraburkholderia_fungorum_MAG_06__testmultiplegenomes.RAST.CDS.698 or Paraburkholderia_fungorum_MAG_06__testmultiplegenomes.RAST.CDS.414 or Paraburkholderia_fungorum_MAG_06__testmultiplegenomes.RAST.CDS.1902 or Paraburkholderia_fungorum_MAG_06__testmultiplegenomes.RAST.CDS.62 or Paraburkholderia_fungorum_MAG_06__testmultiplegenomes.RAST.CDS.593

6. Enolase (ENO), EC 4.2.1.11
   D-Glycerate 2-phosphate <=> H2O + Phosphoenolpyruvate  (cytosol)

7. Pyruvate Kinase (PYK), EC 2.7.1.40
   ADP + H+ + Phosphoenolpyruvate => ATP + Pyruvate  (cytosol)
   Genes: Paraburkholderia_fungorum_MAG_06__testmultiplegenomes.RAST.CDS.1491

8. GTP:Pyruvate O2-Phosphotransferase (r0122)
   GDP + H+ + Phosphoenolpyruvate => GTP + Pyruvate  (cytosol)
   Genes: Paraburkholderia_fungorum_MAG_06__testmultiplegenomes.RAST.CDS.1491

9. CTP:Pyruvate O2-Phosphotransferase (r0153)
   CDP + H+ + Phosphoenolpyruvate => CTP + Pyruvate  (cytosol)
   Genes: Paraburkholderia_fungorum_MAG_06__testmultiplegenomes.RAST.CDS.1491

10. UTP:Pyruvate O2-Phosphotransferase (r0165)
   H+ + Phosphoenolpyruvate + UDP => Pyruvate + UTP  (cytosol)
   Genes: Paraburkholderia_fungorum_MAG_06__testmultiplegenomes.RAST.CDS.1491

11. DATP:Pyruvate O2-Phosphotransferase (r0280), EC 2.7.1.40
   dADP + H+ + Phosphoenolpyruvate => dATP + Pyruvate  (cytosol)
   Genes: Paraburkholderia_fungorum_MAG_06__testmultiplegenomes.RAST.CDS.1491

12. DATP:Pyruvate O2-Phosphotransferase (r0413)
   dGDP + H+ + Phosphoenolpyruvate => dGTP + Pyruvate  (cytosol)
   Genes: Paraburkholderia_fungorum_MAG_06__testmultiplegenomes.RAST.CDS.1491

13. Fructose-Bisphosphate Aldolase (FBA), EC 4.1.2.13
   D-Fructose 1,6-bisphosphate <=> Dihydroxyacetone phosphate + Glyceraldehyde 3-phosphate  (cytosol)
   Genes: Paraburkholderia_fungorum_MAG_06__testmultiplegenomes.RAST.CDS.1492

14. Glyceraldehyde-3-Phosphate Dehydrogenase (GAPD), EC 1.2.1.12, 1.2.1.59
   Glyceraldehyde 3-phosphate + NAD+ + phosphate <=> 3-Phospho-D-glyceroyl phosphate + H+ + NADH  (cytosol)
   Genes: Paraburkholderia_fungorum_MAG_06__testmultiplegenomes.RAST.CDS.1362

15. Acylphosphatase (ACYP), EC 3.6.1.7
   3-Phospho-D-glyceroyl phosphate + H2O => 3-Phospho-D-glycerate + H+ + phosphate  (cytosol)
   Genes: Paraburkholderia_fungorum_MAG_06__testmultiplegenomes.RAST.CDS.1889

16. Phosphoglycerate Kinase (PGK), EC 2.7.2.3
   3-Phospho-D-glycerate + ATP <=> 3-Phospho-D-glyceroyl phosphate + ADP  (cytosol)
   Genes: Paraburkholderia_fungorum_MAG_06__testmultiplegenomes.RAST.CDS.1490

17. Phosphoglycerate Mutase (PGM), EC 5.4.2.1, 5.4.2.11, 5.4.2.12
   D-Glycerate 2-phosphate <=> 3-Phospho-D-glycerate  (cytosol)
   Genes: Paraburkholderia_fungorum_MAG_06__testmultiplegenomes.RAST.CDS.878

18. Fructose-Bisphosphatase (FBP), EC 3.1.3.11
   D-Fructose 1,6-bisphosphate + H2O => D-Fructose 6-phosphate + phosphate  (cytosol)
   Genes: Paraburkholderia_fungorum_MAG_06__testmultiplegenomes.RAST.CDS.2295

19. Glucose-6-Phosphate Isomerase (PGI), EC 5.3.1.9
   D-Glucose 6-phosphate <=> D-Fructose 6-phosphate  (cytosol)

20. Phosphoenolpyruvate Carboxykinase (GTP) (PEPCK)
   GTP + Oxaloacetate => CO2 + GDP + Phosphoenolpyruvate  (cytosol)
   Genes: Paraburkholderia_fungorum_MAG_06__testmultiplegenomes.RAST.CDS.2155

21. Phosphoglucomutase (PGMT), EC 5.4.2.2, 5.4.2.5, 5.4.2.8
   D-Glucose 1-phosphate <=> D-Glucose 6-phosphate  (cytosol)